L-leucine biosynthesis in Brachybacterium nesterenkovii

Class: Amino-acid biosynthesis. Proteins placed by automatic annotation (unreviewed entries).

Sub-pathway: L-leucine from 3-methyl-2-oxobutanoate
Step 1 of 4: 2-isopropylmalate synthase (EC 2.3.3.13). Genes: leuA (FM110_09115, A0A1X6X2V4)
  3-methyl-2-oxobutanoate + acetyl-CoA + H2O = (2S)-2-isopropylmalate + CoA + H(+) [RHEA:21524]
Step 2 of 4: 3-isopropylmalate dehydratase (EC 4.2.1.33). Genes: leuC (FM110_13080, A0A1X6X8R6), leuD (FM110_13085, A0A1X6X927)
  (2R,3S)-3-isopropylmalate = (2S)-2-isopropylmalate [RHEA:32287]
Step 3 of 4: 3-isopropylmalate dehydrogenase (EC 1.1.1.85). Genes: leuB (FM110_08550, A0A1X6X234)
  (2R,3S)-3-isopropylmalate + NAD(+) = 4-methyl-2-oxopentanoate + CO2 + NADH [RHEA:32271]
Step 4 of 4: branched-chain-amino-acid transaminase (EC 2.6.1.42). Genes: FM110_08545 (A0A1X6X232)
  L-isoleucine + 2-oxoglutarate = (S)-3-methyl-2-oxopentanoate + L-glutamate [RHEA:24801]
  L-valine + 2-oxoglutarate = 3-methyl-2-oxobutanoate + L-glutamate [RHEA:24813]
  L-leucine + 2-oxoglutarate = 4-methyl-2-oxopentanoate + L-glutamate [RHEA:18321]
